Phospholipid biosynthesis in Thermosphaera aggregans DSM 11486

Genome GCF_000092185.1 (Crenarchaeota); 1 of 8 orthologous groups present.

- PgpB, Membrane-associated phospholipid phosphatase (COG0671; EC 3.1.3.27): TAGG_RS00340 (WP_013128939.1, 284 aa)
  a 1,2-diacyl-sn-glycero-3-phospho-(1'-sn-glycero-3'-phosphate) + H2O = a 1,2-diacyl-sn-glycero-3-phospho-(1'-sn-glycerol) + phosphate
Not found in this genome: PlsB (COG2937), PlsC (COG0204), CdsA (COG0575), Cls (COG1502), Psd (COG0688), PgsA (COG0558), PgpA (COG1267)
